EMBL GEMs Methylosinus trichosporium OB3b: Citric Acid Cycle
Organism: Methylosinus trichosporium OB3b
9 reactions and 9 genes.
The model file names no subsystems; reactions are grouped by the subsystem or pathway that their identifiers have in BiGG, VMH, KEGG or MetaCyc, so a group may be only a fragment of its pathway.

reaction | equation | compartment | EC | gene rule | PMID
AKGDb: Oxoglutarate dehydrogenase (dihydrolipoamide S-succinyltransferase) | Coenzyme A + S Succinyldihydrolipoamide => Succinyl-CoA + Dihydrolipoamide | cytosol | 2.3.1.61 | - | -
SUCOAS: Succinyl-CoA synthetase (ADP-forming) | ATP + Coenzyme A + Succinate <=> ADP + Phosphate + Succinyl-CoA | cytosol | 6.2.1.5 | (WP_003612982.1 and WP_003613264.1) or (WP_003612982.1 and WP_003613868.1) or (WP_003613266.1 and WP_003613868.1) | -
FUM: Fumarase | Fumarate + H2O <=> L-Malate | cytosol | 4.2.1.2 | WP_003609048.1 | -
MDH: Malate dehydrogenase | L-Malate + Nicotinamide adenine dinucleotide <=> H+ + Nicotinamide adenine dinucleotide - reduced + Oxaloacetate | cytosol | 1.1.1.37 | WP_003612980.1 | -
CS: Citrate synthase | Acetyl-CoA + H2O + Oxaloacetate => Citrate + Coenzyme A + H+ | cytosol | 2.3.3.3 | WP_003612823.1 | -
ACONT: Aconitase | Citrate <=> Isocitrate | cytosol | 4.2.1.3 | WP_003609088.1 | -
ACONTb: Aconitase (half-reaction B, Isocitrate hydro-lyase) | Cis-Aconitate + H2O <=> Isocitrate | cytosol | 4.2.1.3 | WP_003609088.1 | -
ICDHyr: Isocitrate dehydrogenase (NADP) | Isocitrate + Nicotinamide adenine dinucleotide phosphate <=> 2-Oxoglutarate + CO2 + Nicotinamide adenine dinucleotide phosphate - reduced | cytosol | 1.1.1.42 | WP_003610786.1 | -
ACONTa: Aconitase (half-reaction A, Citrate hydro-lyase) | Citrate <=> Cis-Aconitate + H2O | cytosol | 4.2.1.3 | WP_003609088.1 | -